Riboflavin metabolism in Tsukamurella conjunctivitidis
Subsystem of 2592068.3 (emmamglass/ProbioticsAndWomensHealth), a genome-scale metabolic model of Tsukamurella conjunctivitidis. It holds 10 reactions and 16 genes.
The model file names no subsystems; reactions are grouped by the subsystem or pathway that their identifiers have in BiGG, VMH, KEGG or MetaCyc, so a group may be only a fragment of its pathway.
Gene identifiers with a prefix, such as tsm:ASU32_14160, appear to be sequence matches in KEGG and can belong to other species.

1. 5-Amino-6-(5-Phosphoribitylamino)Uracil:Nadp+ 1'-Oxidoreductase, EC 1.1.1.193
   5-Amino-6--5-phosphoribitylaminouracil + NADP <-> NADPH + H+ + 5-Amino-6--5-phosphoribosylaminouracil  (cytosol)
   Genes: tsm:ASU32_14160 or tez:BKM78_09610 or sphc:CVN68_14720 or sco:SCO6058 or rhn:AMJ98_CH01552

2. 5-amino-6-(5-phosphoribitylamino)uracil phosphatase, EC 3.1.3.-, 3.1.3.104
   H2O + 5-Amino-6--5-phosphoribitylaminouracil -> Phosphate + 4--1-D-Ribitylamino-5-aminouracil  (cytosol)
   Genes: erm:EYR00_04730 or bcl:ABC3962 or tro:trd_1663

3. 5-amino-6-(D-ribitylamino)uracil butanedionetransferase, EC 2.5.1.78
   4--1-D-Ribitylamino-5-aminouracil + 3-4-dihydroxy-2-butanone4-phosphate -> 6-7-Dimethyl-8--1-D-ribityllumazine + 2 H2O + Phosphate + H+  (cytosol)
   Genes: tsm:ASU32_14145 or tsm:ASU32_14140

4. 6,7-Dimethyl-8-(1-D-ribityl)lumazine:6,7-dimethyl-8-(1-D-ribityl), EC 2.5.1.9
   H+ + 2 6-7-Dimethyl-8--1-D-ribityllumazine -> Riboflavin + 4--1-D-Ribitylamino-5-aminouracil  (cytosol)
   Genes: tsm:ASU32_14155

5. ATP:riboflavin 5'-phosphotransferase, EC 2.7.1.26
   Riboflavin + ATP <-> ADP + FMN  (cytosol)
   Genes: clo:HMPREF0868_0253 or sbr:SY1_23010 or tsm:ASU32_09400

6. ATP:FMN adenylyltransferase, EC 2.7.7.2
   ATP + FMN -> PPi + FAD  (cytosol)
   Genes: clo:HMPREF0868_0253 or sbr:SY1_23010 or tsm:ASU32_09400

7. Fmn Hydrolase, EC 3.1.3.-, 3.1.3.102, 3.1.3.2
   H2O + FMN -> Phosphate + H+ + Riboflavin  (cytosol)
   Genes: erm:EYR00_04730 or tro:trd_1663

8. 3,4-Dihydroxy-2-butanone 4-phosphate synthase, EC 4.1.99.12
   D-Ribulose5-phosphate -> Formate + H+ + 3-4-dihydroxy-2-butanone4-phosphate  (cytosol)
   Genes: tsm:ASU32_14150

9. GTP 7,8-8,9-dihydrolase (diphosphate-forming), EC 3.5.4.25
   3 H2O + GTP -> PPi + Formate + 3 H+ + 2,5-Diamino-6-(5'-phosphoribosylamino)-4-pyrimidineone  (cytosol)
   Genes: tsm:ASU32_14150 or arn:CGK93_10245

10. 2,5-Diamino-6-hydroxy-4-(5-phosphoribosylamino)-pyrimidine 2-aminohydrolase, EC 3.5.4.26
   2,5-Diamino-6-(5'-phosphoribosylamino)-4-pyrimidineone + H2O + H+ -> 5-Amino-6--5-phosphoribosylaminouracil + NH3  (cytosol)
   Genes: tsm:ASU32_14160 or tez:BKM78_09610 or sphc:CVN68_14720 or rhn:AMJ98_CH01552

Genes: tsm:ASU32_14145, tsm:ASU32_14140, clo:HMPREF0868_0253, sbr:SY1_23010, tsm:ASU32_09400, tsm:ASU32_14160, tez:BKM78_09610, sphc:CVN68_14720, rhn:AMJ98_CH01552, sco:SCO6058, erm:EYR00_04730, bcl:ABC3962, tro:trd_1663, tsm:ASU32_14150, arn:CGK93_10245, tsm:ASU32_14155